One subsystem of AGORA2 Kocuria palustris CD07 3, a genome-scale metabolic model of Kocuria palustris CD07 3, version 2.01: 118 reactions and 20 genes.
Reactions are grouped by the subsystem they have in other AGORA2 strains.

reaction | equation | compartment | EC | gene rule | PMID
2-methylpropionyl-ACPmalonyl-[acyl-carrier-protein] C-acyltransferase (decarboxylating) | 2-methylpropionyl-ACP,isobutyryl-ACP + H+ + Malonyl-[acyl-carrier protein] -> 4-methyl-3-oxo-pentanoyl-ACP + acyl carrier protein + CO2 | cytoplasm | 2.3.1.41 | Kocuria_palustris_CD07_3__.RAST.CDS.712 and (Kocuria_palustris_CD07_3__.RAST.CDS.1556 or Kocuria_palustris_CD07_3__.RAST.CDS.1558 or Kocuria_palustris_CD07_3__.RAST.CDS.714 or Kocuria_palustris_CD07_3__.RAST.CDS.1555) | -
4-methyl-3-oxo-pentanoyl-ACPNADP+ oxidoreductase | 4-methyl-3-oxo-pentanoyl-ACP + H+ + NADPH <-> 4-methyl-3-hydroxy-pentanoyl-ACP + NADP+ | cytoplasm | 1.1.1.100 | Kocuria_palustris_CD07_3__.RAST.CDS.1562 or Kocuria_palustris_CD07_3__.RAST.CDS.279 or Kocuria_palustris_CD07_3__.RAST.CDS.1380 or Kocuria_palustris_CD07_3__.RAST.CDS.1511 | -
3-methylbutanoyl-ACPmalonyl-[acyl-carrier-protein] C-acyltransferase (decarboxylating) | 3-methylbutanoyl-ACP,isovaleryl-ACP + H+ + Malonyl-[acyl-carrier protein] -> 5-methyl-3-oxo-hexanoyl-ACP + acyl carrier protein + CO2 | cytoplasm | 2.3.1.41 | (Kocuria_palustris_CD07_3__.RAST.CDS.1556 or Kocuria_palustris_CD07_3__.RAST.CDS.1558 or Kocuria_palustris_CD07_3__.RAST.CDS.714 or Kocuria_palustris_CD07_3__.RAST.CDS.1555) and Kocuria_palustris_CD07_3__.RAST.CDS.712 | -
5-methyl-3-oxo-hexanoyl-ACPNADP+ oxidoreductase | 5-methyl-3-oxo-hexanoyl-ACP + H+ + NADPH <-> 5-methyl-3-hydroxy-hexanoyl-ACP + NADP+ | cytoplasm | 1.1.1.100 | Kocuria_palustris_CD07_3__.RAST.CDS.1511 or Kocuria_palustris_CD07_3__.RAST.CDS.1562 or Kocuria_palustris_CD07_3__.RAST.CDS.1380 or Kocuria_palustris_CD07_3__.RAST.CDS.279 | -
5-methyl-3-hydroxy-hexanoyl-ACP hydro-lyase | 5-methyl-3-hydroxy-hexanoyl-ACP -> 5-methyl-trans-hex-2-enoyl-ACP + H2O | cytoplasm | 4.2.1.59 | - | -
5mthex2eACP[c][e]:nad[c]P+ oxidoreductase (A-specific) | 5-methyl-trans-hex-2-enoyl-ACP + H+ + NADPH -> 5-methyl-hexanoyl-ACP + NADP+ | cytoplasm | 1.3.1.10 | Kocuria_palustris_CD07_3__.RAST.CDS.278 | -
5-methyl-hexanoyl-ACPmalonyl-[acyl-carrier-protein] C-acyltransferase (decarboxylating) | 5-methyl-hexanoyl-ACP + H+ + Malonyl-[acyl-carrier protein] -> 7-methyl-3-oxo-octanoyl-ACP + acyl carrier protein + CO2 | cytoplasm | 2.3.1.41 | (Kocuria_palustris_CD07_3__.RAST.CDS.714 or Kocuria_palustris_CD07_3__.RAST.CDS.1555 or Kocuria_palustris_CD07_3__.RAST.CDS.1556 or Kocuria_palustris_CD07_3__.RAST.CDS.1558) and Kocuria_palustris_CD07_3__.RAST.CDS.712 | -
7-methyl-3-oxo-octanoyl-ACPNADP+ oxidoreductase | 7-methyl-3-oxo-octanoyl-ACP + H+ + NADPH <-> 7-methyl-3-hydroxy-octanoyl-ACP + NADP+ | cytoplasm | 1.1.1.100 | Kocuria_palustris_CD07_3__.RAST.CDS.279 or Kocuria_palustris_CD07_3__.RAST.CDS.1562 or Kocuria_palustris_CD07_3__.RAST.CDS.1380 or Kocuria_palustris_CD07_3__.RAST.CDS.1511 | -
7-methyl-3-hydroxy-octanoyl-ACP hydro-lyase | 7-methyl-3-hydroxy-octanoyl-ACP -> 7-methyl-trans-oct-2-enoyl-ACP + H2O | cytoplasm | 4.2.1.59 | - | -
7mtoct2eACP[c][e]:nad[c]P+ oxidoreductase (A-specific) | 7-methyl-trans-oct-2-enoyl-ACP + H+ + NADPH -> 7-methyl-octanoyl-ACP + NADP+ | cytoplasm | 1.3.1.10 | Kocuria_palustris_CD07_3__.RAST.CDS.278 | -
7-methyl-octanoyl-ACPmalonyl-[acyl-carrier-protein] C-acyltransferase (decarboxylating) | 7-methyl-octanoyl-ACP + H+ + Malonyl-[acyl-carrier protein] -> 9-methyl-3-oxo-decanoyl-ACP + acyl carrier protein + CO2 | cytoplasm | 2.3.1.41 | Kocuria_palustris_CD07_3__.RAST.CDS.712 and (Kocuria_palustris_CD07_3__.RAST.CDS.714 or Kocuria_palustris_CD07_3__.RAST.CDS.1555 or Kocuria_palustris_CD07_3__.RAST.CDS.1556 or Kocuria_palustris_CD07_3__.RAST.CDS.1558) | -
9-methyl-3-oxo-decanoyl-ACPNADP+ oxidoreductase | 9-methyl-3-oxo-decanoyl-ACP + H+ + NADPH <-> 9-methyl-3-hydroxy-decanoyl-ACP + NADP+ | cytoplasm | 1.1.1.100 | Kocuria_palustris_CD07_3__.RAST.CDS.1511 or Kocuria_palustris_CD07_3__.RAST.CDS.279 or Kocuria_palustris_CD07_3__.RAST.CDS.1562 or Kocuria_palustris_CD07_3__.RAST.CDS.1380 | -
9-methyl-3-hydroxy-decanoyl-ACP hydro-lyase | 9-methyl-3-hydroxy-decanoyl-ACP -> 9-methyl-trans-dec-2-enoyl-ACP + H2O | cytoplasm | 4.2.1.59 | - | -
9mtdec2eACP[c][e]:nad[c]P+ oxidoreductase (A-specific | 9-methyl-trans-dec-2-enoyl-ACP + H+ + NADPH -> 9-methyl-decanoyl-ACP + NADP+ | cytoplasm | 1.3.1.10 | Kocuria_palustris_CD07_3__.RAST.CDS.278 | -
9-methyl-decanoyl-ACPmalonyl-[acyl-carrier-protein] C-acyltransferase (decarboxylating) | 9-methyl-decanoyl-ACP + H+ + Malonyl-[acyl-carrier protein] -> 11-methyl-3-oxo-dodecanoyl-ACP + acyl carrier protein + CO2 | cytoplasm | 2.3.1.41 | (Kocuria_palustris_CD07_3__.RAST.CDS.714 or Kocuria_palustris_CD07_3__.RAST.CDS.1555 or Kocuria_palustris_CD07_3__.RAST.CDS.1556 or Kocuria_palustris_CD07_3__.RAST.CDS.1558) and Kocuria_palustris_CD07_3__.RAST.CDS.712 | -
11-methyl-3-oxo-dodecanoyl-ACPNADP+ oxidoreductase | 11-methyl-3-oxo-dodecanoyl-ACP + H+ + NADPH <-> 11-methyl-3-hydroxy-dodecanoyl-ACP + NADP+ | cytoplasm | 1.1.1.100 | Kocuria_palustris_CD07_3__.RAST.CDS.1511 or Kocuria_palustris_CD07_3__.RAST.CDS.1562 or Kocuria_palustris_CD07_3__.RAST.CDS.279 or Kocuria_palustris_CD07_3__.RAST.CDS.1380 | -
11-methyl-3-hydroxy-dodecanoyl-ACP hydro-lyase | 11-methyl-3-hydroxy-dodecanoyl-ACP -> 11-methyl-trans-dodec-2-enoyl-ACP + H2O | cytoplasm | 4.2.1.59 | - | -
11mtddec2eACP[c][e]:nad[c]P+ oxidoreductase (A-specific) | 11-methyl-trans-dodec-2-enoyl-ACP + H+ + NADPH -> 11-methyl-dodecanoyl-ACP + NADP+ | cytoplasm | 1.3.1.10 | Kocuria_palustris_CD07_3__.RAST.CDS.278 | -
11-methyl-dodecanoyl-ACPmalonyl-[acyl-carrier-protein] C-acyltransferase (decarboxylating) | 11-methyl-dodecanoyl-ACP + H+ + Malonyl-[acyl-carrier protein] -> 13-methyl-3-oxo-tetra-decanoyl-ACP + acyl carrier protein + CO2 | cytoplasm | 2.3.1.41 | Kocuria_palustris_CD07_3__.RAST.CDS.712 and (Kocuria_palustris_CD07_3__.RAST.CDS.714 or Kocuria_palustris_CD07_3__.RAST.CDS.1555 or Kocuria_palustris_CD07_3__.RAST.CDS.1556 or Kocuria_palustris_CD07_3__.RAST.CDS.1558) | -
13-methyl-3-oxo-tetra-decanoyl-ACPNADP+ oxidoreductase | 13-methyl-3-oxo-tetra-decanoyl-ACP + H+ + NADPH <-> 13-methyl-3-hydroxy-tetra-decanoyl-ACP + NADP+ | cytoplasm | 1.1.1.100 | Kocuria_palustris_CD07_3__.RAST.CDS.1511 or Kocuria_palustris_CD07_3__.RAST.CDS.1380 or Kocuria_palustris_CD07_3__.RAST.CDS.1562 or Kocuria_palustris_CD07_3__.RAST.CDS.279 | -
13-methyl-3-hydroxy-tetra-decanoyl-ACP hydro-lyase | 13-methyl-3-hydroxy-tetra-decanoyl-ACP -> 13-methyl-trans-tetra-dec-2-enoyl-ACP + H2O | cytoplasm | 4.2.1.59 | - | -
13mtmrs2eACP[c][e]:nad[c]P+ oxidoreductase (A-specific) | 13-methyl-trans-tetra-dec-2-enoyl-ACP + H+ + NADPH -> 13-methyl-tetra-decanoyl-ACP + NADP+ | cytoplasm | 1.3.1.10 | Kocuria_palustris_CD07_3__.RAST.CDS.278 | -
13-methyl-tetra-decanoyl-ACPmalonyl-[acyl-carrier-protein] C-acyltransferase (decarboxylating) | 13-methyl-tetra-decanoyl-ACP + H+ + Malonyl-[acyl-carrier protein] -> 15-methyl-3-oxo-hexa-decanoyl-ACP + acyl carrier protein + CO2 | cytoplasm | 2.3.1.41 | (Kocuria_palustris_CD07_3__.RAST.CDS.714 or Kocuria_palustris_CD07_3__.RAST.CDS.1555 or Kocuria_palustris_CD07_3__.RAST.CDS.1556 or Kocuria_palustris_CD07_3__.RAST.CDS.1558) and Kocuria_palustris_CD07_3__.RAST.CDS.712 | -
15-methyl-3-oxo-hexa-decanoyl-ACPNADP+ oxidoreductase | 15-methyl-3-oxo-hexa-decanoyl-ACP + H+ + NADPH <-> 15-methyl-3-hydroxy-hexa-decanoyl-ACP + NADP+ | cytoplasm | 1.1.1.100 | Kocuria_palustris_CD07_3__.RAST.CDS.1562 or Kocuria_palustris_CD07_3__.RAST.CDS.279 or Kocuria_palustris_CD07_3__.RAST.CDS.1380 or Kocuria_palustris_CD07_3__.RAST.CDS.1511 | -
15-methyl-3-hydroxy-hexa-decanoyl-ACP hydro-lyase | 15-methyl-3-hydroxy-hexa-decanoyl-ACP -> 15-methyl-trans-hexa-dec-2-enoyl-ACP + H2O | cytoplasm | 4.2.1.59 | - | -
15mtpalm2eACP[c][e]:nad[c]P+ oxidoreductase (A-specific) | 15-methyl-trans-hexa-dec-2-enoyl-ACP + H+ + NADPH -> 15-methyl-hexa-decanoyl-ACP + NADP+ | cytoplasm | 1.3.1.10 | Kocuria_palustris_CD07_3__.RAST.CDS.278 | -
4-methyl-3-oxo-hexanoyl-ACPmalonyl-[acyl-carrier-protein] C-acyltransferase (decarboxylating) | 2-methylbutanoyl-ACP,2-methylbutyryl-ACP + H+ + Malonyl-[acyl-carrier protein] -> 4-methyl-3-oxo-hexanoyl-ACP + acyl carrier protein + CO2 | cytoplasm | 2.3.1.41 | Kocuria_palustris_CD07_3__.RAST.CDS.712 and (Kocuria_palustris_CD07_3__.RAST.CDS.1555 or Kocuria_palustris_CD07_3__.RAST.CDS.714 or Kocuria_palustris_CD07_3__.RAST.CDS.1558 or Kocuria_palustris_CD07_3__.RAST.CDS.1556) | -
4-methyl-3-oxo-hexanoyl-ACPNADP+ oxidoreductase | 4-methyl-3-oxo-hexanoyl-ACP + H+ + NADPH <-> 4-methyl-3-hydroxy-hexanoyl-ACP + NADP+ | cytoplasm | 1.1.1.100 | Kocuria_palustris_CD07_3__.RAST.CDS.1562 or Kocuria_palustris_CD07_3__.RAST.CDS.279 or Kocuria_palustris_CD07_3__.RAST.CDS.1380 or Kocuria_palustris_CD07_3__.RAST.CDS.1511 | -
4-methyl-3-hydroxy-hexanoyl-ACP hydro-lyase | 4-methyl-3-hydroxy-hexanoyl-ACP -> 4-methyl-trans-hex-2-enoyl-ACP + H2O | cytoplasm | 4.2.1.59 | - | -
4mthex2eACP[c][e]:nad[c]P+ oxidoreductase (A-specific) | 4-methyl-trans-hex-2-enoyl-ACP + H+ + NADPH -> 4-methyl-hexanoyl-ACP + NADP+ | cytoplasm | 1.3.1.10 | Kocuria_palustris_CD07_3__.RAST.CDS.278 | -
4-methyl-hexanoyl-ACPmalonyl-[acyl-carrier-protein] C-acyltransferase (decarboxylating) | 4-methyl-hexanoyl-ACP + H+ + Malonyl-[acyl-carrier protein] -> 6-methyl-3-oxo-octanoyl-ACP + acyl carrier protein + CO2 | cytoplasm | 2.3.1.41 | Kocuria_palustris_CD07_3__.RAST.CDS.712 and (Kocuria_palustris_CD07_3__.RAST.CDS.1556 or Kocuria_palustris_CD07_3__.RAST.CDS.1558 or Kocuria_palustris_CD07_3__.RAST.CDS.714 or Kocuria_palustris_CD07_3__.RAST.CDS.1555) | -
6-methyl-3-oxo-octanoyl-ACPNADP+ oxidoreductase | 6-methyl-3-oxo-octanoyl-ACP + H+ + NADPH <-> 6-methyl-3-hydroxy-octanoyl-ACP + NADP+ | cytoplasm | 1.1.1.100 | Kocuria_palustris_CD07_3__.RAST.CDS.1511 or Kocuria_palustris_CD07_3__.RAST.CDS.1562 or Kocuria_palustris_CD07_3__.RAST.CDS.279 or Kocuria_palustris_CD07_3__.RAST.CDS.1380 | -
6-methyl-3-hydroxy-octanoyl-ACP hydro-lyase | 6-methyl-3-hydroxy-octanoyl-ACP -> 6-methyl-trans-oct-2-enoyl-ACP + H2O | cytoplasm | 4.2.1.59 | - | -
6mtoct2eACP[c][e]:nad[c]P+ oxidoreductase (A-specific) | 6-methyl-trans-oct-2-enoyl-ACP + H+ + NADPH -> 6-methyl-octanoyl-ACP + NADP+ | cytoplasm | 1.3.1.10 | Kocuria_palustris_CD07_3__.RAST.CDS.278 | -
6-methyl-octanoyl-ACPmalonyl-[acyl-carrier-protein] C-acyltransferase (decarboxylating) | 6-methyl-octanoyl-ACP + H+ + Malonyl-[acyl-carrier protein] -> 8-methyl-3-oxo-decanoyl-ACP + acyl carrier protein + CO2 | cytoplasm | 2.3.1.41 | (Kocuria_palustris_CD07_3__.RAST.CDS.1556 or Kocuria_palustris_CD07_3__.RAST.CDS.1558 or Kocuria_palustris_CD07_3__.RAST.CDS.714 or Kocuria_palustris_CD07_3__.RAST.CDS.1555) and Kocuria_palustris_CD07_3__.RAST.CDS.712 | -
8-methyl-3-oxo-decanoyl-ACPNADP+ oxidoreductase | 8-methyl-3-oxo-decanoyl-ACP + H+ + NADPH <-> 8-methyl-3-hydroxy-decanoyl-ACP + NADP+ | cytoplasm | 1.1.1.100 | Kocuria_palustris_CD07_3__.RAST.CDS.1562 or Kocuria_palustris_CD07_3__.RAST.CDS.279 or Kocuria_palustris_CD07_3__.RAST.CDS.1380 or Kocuria_palustris_CD07_3__.RAST.CDS.1511 | -
8-methyl-3-hydroxy-decanoyl-ACP hydro-lyase | 8-methyl-3-hydroxy-decanoyl-ACP -> 8-methyl-trans-dec-2-enoyl-ACP + H2O | cytoplasm | 4.2.1.59 | - | -
8mtdec2eACP[c][e]:nad[c]P+ oxidoreductase (A-specific) | 8-methyl-trans-dec-2-enoyl-ACP + H+ + NADPH -> 8-methyl-decanoyl-ACP + NADP+ | cytoplasm | 1.3.1.10 | Kocuria_palustris_CD07_3__.RAST.CDS.278 | -
8-methyl-decanoyl-ACPmalonyl-[acyl-carrier-protein] C-acyltransferase (decarboxylating) | 8-methyl-decanoyl-ACP + H+ + Malonyl-[acyl-carrier protein] -> 10-methyl-3-oxo-dodecanoyl-ACP + acyl carrier protein + CO2 | cytoplasm | 2.3.1.41 | (Kocuria_palustris_CD07_3__.RAST.CDS.714 or Kocuria_palustris_CD07_3__.RAST.CDS.1555 or Kocuria_palustris_CD07_3__.RAST.CDS.1556 or Kocuria_palustris_CD07_3__.RAST.CDS.1558) and Kocuria_palustris_CD07_3__.RAST.CDS.712 | -
10-methyl-3-oxo-dodecanoyl-ACPNADP+ oxidoreductase | 10-methyl-3-oxo-dodecanoyl-ACP + H+ + NADPH <-> 10-methyl-3-hydroxy-dodecanoyl-ACP + NADP+ | cytoplasm | 1.1.1.100 | Kocuria_palustris_CD07_3__.RAST.CDS.1562 or Kocuria_palustris_CD07_3__.RAST.CDS.279 or Kocuria_palustris_CD07_3__.RAST.CDS.1380 or Kocuria_palustris_CD07_3__.RAST.CDS.1511 | -
10-methyl-3-hydroxy-dodecanoyl-ACP hydro-lyase | 10-methyl-3-hydroxy-dodecanoyl-ACP -> 10-methyl-trans-dodec-2-enoyl-ACP + H2O | cytoplasm | 4.2.1.59 | - | -
10mtddec2eACP[c][e]:nad[c]P+ oxidoreductase (A-specific) | 10-methyl-trans-dodec-2-enoyl-ACP + H+ + NADPH -> 10-methyl-dodecanoyl-ACP + NADP+ | cytoplasm | 1.3.1.10 | Kocuria_palustris_CD07_3__.RAST.CDS.278 | -
10-methyl-dodecanoyl-ACPmalonyl-[acyl-carrier-protein] C-acyltransferase (decarboxylating) | 10-methyl-dodecanoyl-ACP + H+ + Malonyl-[acyl-carrier protein] -> 12-methyl-3-oxo-tetra-decanoyl-ACP + acyl carrier protein + CO2 | cytoplasm | 2.3.1.41 | (Kocuria_palustris_CD07_3__.RAST.CDS.714 or Kocuria_palustris_CD07_3__.RAST.CDS.1555 or Kocuria_palustris_CD07_3__.RAST.CDS.1556 or Kocuria_palustris_CD07_3__.RAST.CDS.1558) and Kocuria_palustris_CD07_3__.RAST.CDS.712 | -
12-methyl-3-oxo-tetra-decanoyl-ACPNADP+ oxidoreductase | 12-methyl-3-oxo-tetra-decanoyl-ACP + H+ + NADPH <-> 12-methyl-3-hydroxy-tetra-decanoyl-ACP + NADP+ | cytoplasm | 1.1.1.100 | Kocuria_palustris_CD07_3__.RAST.CDS.1511 or Kocuria_palustris_CD07_3__.RAST.CDS.1562 or Kocuria_palustris_CD07_3__.RAST.CDS.279 or Kocuria_palustris_CD07_3__.RAST.CDS.1380 | -
12-methyl-3-hydroxy-tetra-decanoyl-ACP hydro-lyase | 12-methyl-3-hydroxy-tetra-decanoyl-ACP -> 12-methyl-trans-tetra-dec-2-enoyl-ACP + H2O | cytoplasm | 4.2.1.59 | - | -
12mtmrs2eACP[c][e]:nad[c]P+ oxidoreductase (A-specific) | 12-methyl-trans-tetra-dec-2-enoyl-ACP + H+ + NADPH -> 12-methyl-tetra-decanoyl-ACP + NADP+ | cytoplasm | 1.3.1.10 | Kocuria_palustris_CD07_3__.RAST.CDS.278 | -
12-methyl-tetra-decanoyl-ACPmalonyl-[acyl-carrier-protein] C-acyltransferase (decarboxylating) | 12-methyl-tetra-decanoyl-ACP + H+ + Malonyl-[acyl-carrier protein] -> 14-methyl-3-oxo-hexa-decanoyl-ACP + acyl carrier protein + CO2 | cytoplasm | 2.3.1.41 | (Kocuria_palustris_CD07_3__.RAST.CDS.714 or Kocuria_palustris_CD07_3__.RAST.CDS.1555 or Kocuria_palustris_CD07_3__.RAST.CDS.1556 or Kocuria_palustris_CD07_3__.RAST.CDS.1558) and Kocuria_palustris_CD07_3__.RAST.CDS.712 | -
14-methyl-3-oxo-hexa-decanoyl-ACPNADP+ oxidoreductase | 14-methyl-3-oxo-hexa-decanoyl-ACP + H+ + NADPH <-> 14-methyl-3-hydroxy-hexa-decanoyl-ACP + NADP+ | cytoplasm | 1.1.1.100 | Kocuria_palustris_CD07_3__.RAST.CDS.1511 or Kocuria_palustris_CD07_3__.RAST.CDS.1562 or Kocuria_palustris_CD07_3__.RAST.CDS.279 or Kocuria_palustris_CD07_3__.RAST.CDS.1380 | -
14-methyl-3-hydroxy-hexa-decanoyl-ACP hydro-lyase | 14-methyl-3-hydroxy-hexa-decanoyl-ACP -> 14-methyl-trans-hexa-dec-2-enoyl-ACP + H2O | cytoplasm | 4.2.1.59 | - | -
14mtpalm2eACP[c][e]:nad[c]P+ oxidoreductase (A-specific) | 14-methyl-trans-hexa-dec-2-enoyl-ACP + H+ + NADPH -> 14-methyl-hexa-decanoyl-ACP + NADP+ | cytoplasm | 1.3.1.10 | Kocuria_palustris_CD07_3__.RAST.CDS.278 | -
enoyl-[acyl-carrier-protein] reductase (NADPH) (n-C10:0) | H+ + NADPH + trans-Dec-2-enoyl-[acyl-carrier protein] -> Decanoyl-ACP (n-C10:0ACP) + NADP+ | cytoplasm | 1.3.1.10 | Kocuria_palustris_CD07_3__.RAST.CDS.278 | -
3-oxoacyl-[acyl-carrier-protein] synthase (n-C12:0) | Decanoyl-ACP (n-C10:0ACP) + H+ + Malonyl-[acyl-carrier protein] -> 3-Oxododecanoyl-[acyl-carrier protein] + acyl carrier protein + CO2 | cytoplasm | 2.3.1.41 | (Kocuria_palustris_CD07_3__.RAST.CDS.1558 or Kocuria_palustris_CD07_3__.RAST.CDS.1556 or Kocuria_palustris_CD07_3__.RAST.CDS.1555 or Kocuria_palustris_CD07_3__.RAST.CDS.714) and Kocuria_palustris_CD07_3__.RAST.CDS.712 | -
3-oxoacyl-[acyl-carrier-protein] reductase (n-C12:0) | 3-Oxododecanoyl-[acyl-carrier protein] + H+ + NADPH <-> (R)-3-Hydroxydodecanoyl-[acyl-carrier protein] + NADP+ | cytoplasm | 1.1.1.100 | Kocuria_palustris_CD07_3__.RAST.CDS.1380 or Kocuria_palustris_CD07_3__.RAST.CDS.1562 or Kocuria_palustris_CD07_3__.RAST.CDS.279 or Kocuria_palustris_CD07_3__.RAST.CDS.1511 | -
10mtundec2eACP[c][e]:nad[c]P+ oxidoreductase (A-specific) | 10-methyl-trans-undec-2-enoyl-ACP + H+ + NADPH -> 10-methyl-undecanoyl-ACP + NADP+ | cytoplasm | 1.3.1.10 | Kocuria_palustris_CD07_3__.RAST.CDS.278 | -
10-methyl-undecanoyl-ACPmalonyl-[acyl-carrier-protein] C-acyltransferase (decarboxylating) | 10-methyl-undecanoyl-ACP + H+ + Malonyl-[acyl-carrier protein] -> 12-methyl-3-oxo-tridecanoyl-ACP + acyl carrier protein + CO2 | cytoplasm | 2.3.1.41 | Kocuria_palustris_CD07_3__.RAST.CDS.712 and (Kocuria_palustris_CD07_3__.RAST.CDS.1556 or Kocuria_palustris_CD07_3__.RAST.CDS.1558 or Kocuria_palustris_CD07_3__.RAST.CDS.714 or Kocuria_palustris_CD07_3__.RAST.CDS.1555) | -
12-methyl-3-oxo-tridecanoyl-ACPNADP+ oxidoreductase | 12-methyl-3-oxo-tridecanoyl-ACP + H+ + NADPH <-> 12-methyl-3-hydroxy-tridecanoyl-ACP + NADP+ | cytoplasm | 1.1.1.100 | Kocuria_palustris_CD07_3__.RAST.CDS.1511 or Kocuria_palustris_CD07_3__.RAST.CDS.1380 or Kocuria_palustris_CD07_3__.RAST.CDS.1562 or Kocuria_palustris_CD07_3__.RAST.CDS.279 | -
enoyl-[acyl-carrier-protein] reductase (NADPH) (n-C12:0) | H+ + NADPH + trans-Dodec-2-enoyl-[acyl-carrier protein] -> Dodecanoyl-ACP (n-C12:0ACP) + NADP+ | cytoplasm | 1.3.1.10 | Kocuria_palustris_CD07_3__.RAST.CDS.278 | -
3-oxoacyl-[acyl-carrier-protein] synthase (n-C14:0) | Dodecanoyl-ACP (n-C12:0ACP) + H+ + Malonyl-[acyl-carrier protein] -> 3-Oxotetradecanoyl-[acyl-carrier protein] + acyl carrier protein + CO2 | cytoplasm | 2.3.1.41 | (Kocuria_palustris_CD07_3__.RAST.CDS.1555 or Kocuria_palustris_CD07_3__.RAST.CDS.714 or Kocuria_palustris_CD07_3__.RAST.CDS.1558 or Kocuria_palustris_CD07_3__.RAST.CDS.1556) and Kocuria_palustris_CD07_3__.RAST.CDS.712 | -
3-oxoacyl-[acyl-carrier-protein] reductase (n-C14:0) | 3-Oxotetradecanoyl-[acyl-carrier protein] + H+ + NADPH <-> (R)-3-Hydroxytetradecanoyl-[acyl-carrier protein] + NADP+ | cytoplasm | 1.1.1.100 | Kocuria_palustris_CD07_3__.RAST.CDS.1562 or Kocuria_palustris_CD07_3__.RAST.CDS.1380 or Kocuria_palustris_CD07_3__.RAST.CDS.279 or Kocuria_palustris_CD07_3__.RAST.CDS.1511 | -
12mttritec2eACP[c][e]:nad[c]P+ oxidoreductase (A-specific) | 12-methyl-trans-tridec-2-enoyl-ACP + H+ + NADPH -> 12-methyl-tridecanoyl-ACP + NADP+ | cytoplasm | 1.3.1.10 | Kocuria_palustris_CD07_3__.RAST.CDS.278 | -
12-methyl-tridecanoyl-ACPmalonyl-[acyl-carrier-protein] C-acyltransferase (decarboxylating) | 12-methyl-tridecanoyl-ACP + H+ + Malonyl-[acyl-carrier protein] -> 14-methyl-3-oxo-pentadecanoyl-ACP + acyl carrier protein + CO2 | cytoplasm | 2.3.1.41 | Kocuria_palustris_CD07_3__.RAST.CDS.712 and (Kocuria_palustris_CD07_3__.RAST.CDS.714 or Kocuria_palustris_CD07_3__.RAST.CDS.1555 or Kocuria_palustris_CD07_3__.RAST.CDS.1556 or Kocuria_palustris_CD07_3__.RAST.CDS.1558) | -
14-methyl-3-oxo-pentadecanoyl-ACPNADP+ oxidoreductase | 14-methyl-3-oxo-pentadecanoyl-ACP + H+ + NADPH <-> 14-methyl-3-hydroxy-pentadecanoyl-ACP + NADP+ | cytoplasm | 1.1.1.100 | Kocuria_palustris_CD07_3__.RAST.CDS.1511 or Kocuria_palustris_CD07_3__.RAST.CDS.1380 or Kocuria_palustris_CD07_3__.RAST.CDS.1562 or Kocuria_palustris_CD07_3__.RAST.CDS.279 | -
enoyl-[acyl-carrier-protein] reductase (NADPH) (n-C14:0) | H+ + NADPH + trans-Tetradec-2-enoyl-[acyl-carrier protein] -> Myristoyl-ACP (n-C14:0ACP) + NADP+ | cytoplasm | 1.3.1.10 | Kocuria_palustris_CD07_3__.RAST.CDS.278 | -
3-oxoacyl-[acyl-carrier-protein] synthase (n-C16:0) | H+ + Malonyl-[acyl-carrier protein] + Myristoyl-ACP (n-C14:0ACP) -> 3-Oxohexadecanoyl-[acyl-carrier protein] + acyl carrier protein + CO2 | cytoplasm | 2.3.1.41 | Kocuria_palustris_CD07_3__.RAST.CDS.712 and (Kocuria_palustris_CD07_3__.RAST.CDS.1558 or Kocuria_palustris_CD07_3__.RAST.CDS.1556 or Kocuria_palustris_CD07_3__.RAST.CDS.1555 or Kocuria_palustris_CD07_3__.RAST.CDS.714) | -
3-oxoacyl-[acyl-carrier-protein] reductase (n-C16:0) | 3-Oxohexadecanoyl-[acyl-carrier protein] + H+ + NADPH <-> R-3-hydroxypalmitoyl-[acyl-carrier protein] + NADP+ | cytoplasm | 1.1.1.100 | Kocuria_palustris_CD07_3__.RAST.CDS.1380 or Kocuria_palustris_CD07_3__.RAST.CDS.1562 or Kocuria_palustris_CD07_3__.RAST.CDS.279 or Kocuria_palustris_CD07_3__.RAST.CDS.1511 | -
14mtpentdec2eACP[c][e]:nad[c]P+ oxidoreductase (A-specific) | 14-methyl-trans-pentadec-2-enoyl-ACP + H+ + NADPH -> 14-methyl-pentadecanoyl-ACP + NADP+ | cytoplasm | 1.3.1.10 | Kocuria_palustris_CD07_3__.RAST.CDS.278 | -
enoyl-[acyl-carrier-protein] reductase (NADPH) (n-C16:0) | H+ + NADPH + trans-Hexadec-2-enoyl-[acyl-carrier protein] -> NADP+ + Palmitoyl-ACP (n-C16:0ACP) | cytoplasm | 1.3.1.10 | Kocuria_palustris_CD07_3__.RAST.CDS.278 | -
3-oxoacyl-[acyl-carrier-protein] synthase (n-C18:0) | H+ + Malonyl-[acyl-carrier protein] + Palmitoyl-ACP (n-C16:0ACP) -> 3-Oxooctadecanoyl-[acyl-carrier protein] + acyl carrier protein + CO2 | cytoplasm | 2.3.1.41 | (Kocuria_palustris_CD07_3__.RAST.CDS.1556 or Kocuria_palustris_CD07_3__.RAST.CDS.1558 or Kocuria_palustris_CD07_3__.RAST.CDS.714 or Kocuria_palustris_CD07_3__.RAST.CDS.1555) and Kocuria_palustris_CD07_3__.RAST.CDS.712 | -
3-oxoacyl-[acyl-carrier-protein] reductase (n-C18:0) | 3-Oxooctadecanoyl-[acyl-carrier protein] + H+ + NADPH <-> (R)-3-Hydroxyoctadecanoyl-[acyl-carrier protein] + NADP+ | cytoplasm | 1.1.1.100 | Kocuria_palustris_CD07_3__.RAST.CDS.1511 or Kocuria_palustris_CD07_3__.RAST.CDS.1562 or Kocuria_palustris_CD07_3__.RAST.CDS.1380 or Kocuria_palustris_CD07_3__.RAST.CDS.279 | -
enoyl-[acyl-carrier-protein] reductase (NADPH) (n-C18:0) | H+ + NADPH + trans-octadec-2-enoyl-[acyl-carrier protein] -> NADP+ + Octadecanoyl-ACP (n-C18:0ACP) | cytoplasm | 1.3.1.10 | Kocuria_palustris_CD07_3__.RAST.CDS.278 | -
enoyl-[acyl-carrier-protein] reductase (NADPH) (n-C4:0) | But-2-enoyl-[acyl-carrier protein] + H+ + NADPH -> Butyryl-ACP (n-C4:0ACP) + NADP+ | cytoplasm | 1.3.1.10 | Kocuria_palustris_CD07_3__.RAST.CDS.278 | -
3-oxoacyl-[acyl-carrier-protein] synthase (n-C6:0) | Butyryl-ACP (n-C4:0ACP) + H+ + Malonyl-[acyl-carrier protein] -> 3-Oxohexanoyl-[acyl-carrier protein] + acyl carrier protein + CO2 | cytoplasm | 2.3.1.41 | (Kocuria_palustris_CD07_3__.RAST.CDS.1556 or Kocuria_palustris_CD07_3__.RAST.CDS.1558 or Kocuria_palustris_CD07_3__.RAST.CDS.714 or Kocuria_palustris_CD07_3__.RAST.CDS.1555) and Kocuria_palustris_CD07_3__.RAST.CDS.712 | -
3-oxoacyl-[acyl-carrier-protein] reductase (n-C6:0) | 3-Oxohexanoyl-[acyl-carrier protein] + H+ + NADPH <-> (R)-3-Hydroxyhexanoyl-[acyl-carrier protein] + NADP+ | cytoplasm | 1.1.1.100 | Kocuria_palustris_CD07_3__.RAST.CDS.1380 or Kocuria_palustris_CD07_3__.RAST.CDS.1562 or Kocuria_palustris_CD07_3__.RAST.CDS.279 or Kocuria_palustris_CD07_3__.RAST.CDS.1511 | -
4mtpent2eACP[c][e]:nad[c]P+ oxidoreductase (A-specific) | 4-methyl-trans-pent-2-enoyl-ACP + H+ + NADPH -> 4-methyl-pentanoyl-ACP + NADP+ | cytoplasm | 1.3.1.10 | Kocuria_palustris_CD07_3__.RAST.CDS.278 | -
4-methyl-pentanoyl-ACPmalonyl-[acyl-carrier-protein] C-acyltransferase (decarboxylating) | 4-methyl-pentanoyl-ACP + H+ + Malonyl-[acyl-carrier protein] -> 6-methyl-3-oxo-heptanoyl-ACP + acyl carrier protein + CO2 | cytoplasm | 2.3.1.41 | (Kocuria_palustris_CD07_3__.RAST.CDS.1555 or Kocuria_palustris_CD07_3__.RAST.CDS.714 or Kocuria_palustris_CD07_3__.RAST.CDS.1558 or Kocuria_palustris_CD07_3__.RAST.CDS.1556) and Kocuria_palustris_CD07_3__.RAST.CDS.712 | -
6-methyl-3-oxo-heptanoyl-ACPNADP+ oxidoreductase | 6-methyl-3-oxo-heptanoyl-ACP + H+ + NADPH <-> 6-methyl-3-hydroxy-heptanoyl-ACP + NADP+ | cytoplasm | 1.1.1.100 | Kocuria_palustris_CD07_3__.RAST.CDS.1511 or Kocuria_palustris_CD07_3__.RAST.CDS.1380 or Kocuria_palustris_CD07_3__.RAST.CDS.1562 or Kocuria_palustris_CD07_3__.RAST.CDS.279 | -
enoyl-[acyl-carrier-protein] reductase (NADPH) (n-C6:0) | H+ + NADPH + trans-Hex-2-enoyl-[acyl-carrier protein] -> Hexanoyl-ACP (n-C6:0ACP) + NADP+ | cytoplasm | 1.3.1.10 | Kocuria_palustris_CD07_3__.RAST.CDS.278 | -
3-oxoacyl-[acyl-carrier-protein] synthase (n-C8:0) | H+ + Hexanoyl-ACP (n-C6:0ACP) + Malonyl-[acyl-carrier protein] -> 3-Oxooctanoyl-[acyl-carrier protein] + acyl carrier protein + CO2 | cytoplasm | 2.3.1.41 | Kocuria_palustris_CD07_3__.RAST.CDS.712 and (Kocuria_palustris_CD07_3__.RAST.CDS.1558 or Kocuria_palustris_CD07_3__.RAST.CDS.1556 or Kocuria_palustris_CD07_3__.RAST.CDS.1555 or Kocuria_palustris_CD07_3__.RAST.CDS.714) | -
3-oxoacyl-[acyl-carrier-protein] reductase (n-C8:0) | 3-Oxooctanoyl-[acyl-carrier protein] + H+ + NADPH <-> (R)-3-Hydroxyoctanoyl-[acyl-carrier protein] + NADP+ | cytoplasm | 1.1.1.100 | Kocuria_palustris_CD07_3__.RAST.CDS.1562 or Kocuria_palustris_CD07_3__.RAST.CDS.279 or Kocuria_palustris_CD07_3__.RAST.CDS.1380 or Kocuria_palustris_CD07_3__.RAST.CDS.1511 | -
6mthept2eACP[c][e]:nad[c]P+ oxidoreductase (A-specific) | 6-methyl-trans-hept-2-enoyl-ACP + H+ + NADPH -> 6-methyl-heptanoyl-ACP + NADP+ | cytoplasm | 1.3.1.10 | Kocuria_palustris_CD07_3__.RAST.CDS.278 | -
6-methyl-heptanoyl-ACPmalonyl-[acyl-carrier-protein] C-acyltransferase (decarboxylating) | 6-methyl-heptanoyl-ACP + H+ + Malonyl-[acyl-carrier protein] -> 8-methyl-3-oxo-nonanoyl-ACP + acyl carrier protein + CO2 | cytoplasm | 2.3.1.41 | Kocuria_palustris_CD07_3__.RAST.CDS.712 and (Kocuria_palustris_CD07_3__.RAST.CDS.1556 or Kocuria_palustris_CD07_3__.RAST.CDS.1558 or Kocuria_palustris_CD07_3__.RAST.CDS.714 or Kocuria_palustris_CD07_3__.RAST.CDS.1555) | -
8-methyl-3-oxo-nonanoyl-ACPNADP+ oxidoreductase | 8-methyl-3-oxo-nonanoyl-ACP + H+ + NADPH <-> 8-methyl-3-hydroxy-nonanoyl-ACP + NADP+ | cytoplasm | 1.1.1.100 | Kocuria_palustris_CD07_3__.RAST.CDS.279 or Kocuria_palustris_CD07_3__.RAST.CDS.1562 or Kocuria_palustris_CD07_3__.RAST.CDS.1380 or Kocuria_palustris_CD07_3__.RAST.CDS.1511 | -
enoyl-[acyl-carrier-protein] reductase (NADPH) (n-C8:0) | H+ + NADPH + trans-Oct-2-enoyl-[acyl-carrier protein] -> NADP+ + Octanoyl-ACP (n-C8:0ACP) | cytoplasm | 1.3.1.10 | Kocuria_palustris_CD07_3__.RAST.CDS.278 | -
3-oxoacyl-[acyl-carrier-protein] synthase (n-C10:0) | H+ + Malonyl-[acyl-carrier protein] + Octanoyl-ACP (n-C8:0ACP) -> 3-Oxodecanoyl-[acyl-carrier protein] + acyl carrier protein + CO2 | cytoplasm | 2.3.1.41 | Kocuria_palustris_CD07_3__.RAST.CDS.712 and (Kocuria_palustris_CD07_3__.RAST.CDS.1558 or Kocuria_palustris_CD07_3__.RAST.CDS.1556 or Kocuria_palustris_CD07_3__.RAST.CDS.1555 or Kocuria_palustris_CD07_3__.RAST.CDS.714) | -
3-oxoacyl-[acyl-carrier-protein] reductase (n-C10:0) | 3-Oxodecanoyl-[acyl-carrier protein] + H+ + NADPH <-> (R)-3-Hydroxydecanoyl-[acyl-carrier protein] + NADP+ | cytoplasm | 1.1.1.100 | Kocuria_palustris_CD07_3__.RAST.CDS.1562 or Kocuria_palustris_CD07_3__.RAST.CDS.279 or Kocuria_palustris_CD07_3__.RAST.CDS.1380 or Kocuria_palustris_CD07_3__.RAST.CDS.1511 | -
8mtnon2eACP[c][e]:nad[c]P+ oxidoreductase (A-specific) | 8-methyl-trans-non-2-enoyl-ACP + H+ + NADPH -> 8-methyl-nonanoyl-ACP + NADP+ | cytoplasm | 1.3.1.10 | Kocuria_palustris_CD07_3__.RAST.CDS.278 | -
8-methyl-nonanoyl-ACPmalonyl-[acyl-carrier-protein] C-acyltransferase (decarboxylating) | 8-methyl-nonanoyl-ACP + H+ + Malonyl-[acyl-carrier protein] -> 10-methyl-3-oxo-undecanoyl-ACP + acyl carrier protein + CO2 | cytoplasm | 2.3.1.41 | (Kocuria_palustris_CD07_3__.RAST.CDS.714 or Kocuria_palustris_CD07_3__.RAST.CDS.1555 or Kocuria_palustris_CD07_3__.RAST.CDS.1556 or Kocuria_palustris_CD07_3__.RAST.CDS.1558) and Kocuria_palustris_CD07_3__.RAST.CDS.712 | -
10-methyl-3-oxo-undecanoyl-ACPNADP+ oxidoreductase | 10-methyl-3-oxo-undecanoyl-ACP + H+ + NADPH <-> 10-methyl-3-hydroxy-undecanoyl-ACP + NADP+ | cytoplasm | 1.1.1.100 | Kocuria_palustris_CD07_3__.RAST.CDS.1511 or Kocuria_palustris_CD07_3__.RAST.CDS.1562 or Kocuria_palustris_CD07_3__.RAST.CDS.1380 or Kocuria_palustris_CD07_3__.RAST.CDS.279 | -
3-hydroxyacyl-CoA dehydratase (3-hydroxyisobutyryl-CoA) | 2-Methylprop-2-enoyl-CoA + H2O -> (S)-3-Hydroxyisobutyryl-CoA | cytoplasm | 4.2.1.17 | Kocuria_palustris_CD07_3__.RAST.CDS.880 or Kocuria_palustris_CD07_3__.RAST.CDS.1027 or Kocuria_palustris_CD07_3__.RAST.CDS.1778 | -
2-Methylprop-2-enoyl-CoA (2-Methylbut-2-enoyl-CoA) | 2-methylcrotonoyl-CoA(4-) + H2O <-> (2S,3S)-3-hydroxy-2-methylbutanoyl-CoA(4-) | cytoplasm | 4.2.1.17 | Kocuria_palustris_CD07_3__.RAST.CDS.880 or Kocuria_palustris_CD07_3__.RAST.CDS.1027 or Kocuria_palustris_CD07_3__.RAST.CDS.1778 or Kocuria_palustris_CD07_3__.RAST.CDS.875 | -
3-hydroxyacyl-CoA dehydrogenase (2-Methylacetoacetyl-CoA) | (2S,3S)-3-hydroxy-2-methylbutanoyl-CoA(4-) + NAD+ <-> 2-methylacetoacetyl-CoA(4-) + H+ + NADH | cytoplasm | 1.1.1.35 | (Kocuria_palustris_CD07_3__.RAST.CDS.495 or Kocuria_palustris_CD07_3__.RAST.CDS.875) and Kocuria_palustris_CD07_3__.RAST.CDS.875 | -
Fatty-Acid- Coenzyme A Ligase (Tetradecanoate) | ATP + CoA + tetradecanoate (n-C14:0) -> AMP + Diphosphate + Tetradecanoyl-CoA (n-C14:0CoA) | cytoplasm | 6.2.1.3 | Kocuria_palustris_CD07_3__.RAST.CDS.133 or Kocuria_palustris_CD07_3__.RAST.CDS.2545 or Kocuria_palustris_CD07_3__.RAST.CDS.1470 or Kocuria_palustris_CD07_3__.RAST.CDS.2262 or Kocuria_palustris_CD07_3__.RAST.CDS.1359 | -
C160 Fatty Acid Activation | ATP + CoA + Hexadecanoate (n-C16:0) -> AMP + Palmitoyl-CoA (n-C16:0CoA) + Diphosphate | cytoplasm | 6.2.1.3 | Kocuria_palustris_CD07_3__.RAST.CDS.1359 or Kocuria_palustris_CD07_3__.RAST.CDS.2262 or Kocuria_palustris_CD07_3__.RAST.CDS.1470 or Kocuria_palustris_CD07_3__.RAST.CDS.2545 or Kocuria_palustris_CD07_3__.RAST.CDS.133 | -
Fatty-Acid- Coenzyme A Ligase (Hexadecenoate) | ATP + CoA + Hexadecenoate (n-C16:1) <-> AMP + Hexadecenoyl-CoA (n-C16:1CoA) + Diphosphate | cytoplasm | - | Kocuria_palustris_CD07_3__.RAST.CDS.133 or Kocuria_palustris_CD07_3__.RAST.CDS.1470 or Kocuria_palustris_CD07_3__.RAST.CDS.2545 or Kocuria_palustris_CD07_3__.RAST.CDS.2262 or Kocuria_palustris_CD07_3__.RAST.CDS.1359 | -
C180 Fatty Acid Activation | ATP + CoA + octadecanoate (n-C18:0) -> AMP + Diphosphate + Stearoyl-CoA (n-C18:0CoA) | cytoplasm | 6.2.1.3 | Kocuria_palustris_CD07_3__.RAST.CDS.133 or Kocuria_palustris_CD07_3__.RAST.CDS.1470 or Kocuria_palustris_CD07_3__.RAST.CDS.2545 or Kocuria_palustris_CD07_3__.RAST.CDS.1359 or Kocuria_palustris_CD07_3__.RAST.CDS.2262 | -
C181 Fatty Acid Activation | ATP + CoA + octadecenoate (n-C18:1) -> AMP + Octadecenoyl-CoA (n-C18:1CoA) + Diphosphate | cytoplasm | 6.2.1.3 | Kocuria_palustris_CD07_3__.RAST.CDS.133 or Kocuria_palustris_CD07_3__.RAST.CDS.1470 or Kocuria_palustris_CD07_3__.RAST.CDS.2545 or Kocuria_palustris_CD07_3__.RAST.CDS.1359 or Kocuria_palustris_CD07_3__.RAST.CDS.2262 | -
fatty-acid--CoA ligase (ANTEISO15) | ATP + CoA + Fatty acid (Anteiso-C15:0) <-> fa4coa,Anteiso-C15:0 CoA Anteisopentadecanoyl-CoA + AMP + Diphosphate | cytoplasm | 6.2.1.3 | Kocuria_palustris_CD07_3__.RAST.CDS.133 or Kocuria_palustris_CD07_3__.RAST.CDS.1470 or Kocuria_palustris_CD07_3__.RAST.CDS.2545 or Kocuria_palustris_CD07_3__.RAST.CDS.1359 or Kocuria_palustris_CD07_3__.RAST.CDS.2262 | -
fatty-acid--CoA ligase (ANTEISO17) | ATP + CoA + Fatty acid (Anteiso-C17:0) <-> fa12coa,Anteiso-C17:0 CoA Anteisoheptadecanoyl-CoA + AMP + Diphosphate | cytoplasm | 6.2.1.3 | Kocuria_palustris_CD07_3__.RAST.CDS.133 or Kocuria_palustris_CD07_3__.RAST.CDS.2545 or Kocuria_palustris_CD07_3__.RAST.CDS.1470 or Kocuria_palustris_CD07_3__.RAST.CDS.1359 or Kocuria_palustris_CD07_3__.RAST.CDS.2262 | -
fatty-acid--CoA ligase (ISO14) | ATP + CoA + Fatty acid (Iso-C14:0) <-> AMP + fa1coa,Iso-C14:0 CoA Isotetradecanoyl-CoA + Diphosphate | cytoplasm | 6.2.1.3 | Kocuria_palustris_CD07_3__.RAST.CDS.2262 or Kocuria_palustris_CD07_3__.RAST.CDS.1359 or Kocuria_palustris_CD07_3__.RAST.CDS.133 or Kocuria_palustris_CD07_3__.RAST.CDS.2545 or Kocuria_palustris_CD07_3__.RAST.CDS.1470 | -
fatty-acid--CoA ligase (ISO15) | ATP + CoA + Fatty acid (Iso-C15:0) <-> AMP + fa3coa,Iso-C15:0 CoA Isopentadecanoyl-CoA + Diphosphate | cytoplasm | 6.2.1.3 | Kocuria_palustris_CD07_3__.RAST.CDS.2545 or Kocuria_palustris_CD07_3__.RAST.CDS.1470 or Kocuria_palustris_CD07_3__.RAST.CDS.133 or Kocuria_palustris_CD07_3__.RAST.CDS.2262 or Kocuria_palustris_CD07_3__.RAST.CDS.1359 | -
fatty-acid--CoA ligase (ISO16) | ATP + CoA + Fatty acid (iso-C16:0) <-> AMP + fa6coa,Iso-C16:0 CoA Isohexadecanoyl-CoA + Diphosphate | cytoplasm | 6.2.1.3 | Kocuria_palustris_CD07_3__.RAST.CDS.1359 or Kocuria_palustris_CD07_3__.RAST.CDS.2262 or Kocuria_palustris_CD07_3__.RAST.CDS.2545 or Kocuria_palustris_CD07_3__.RAST.CDS.1470 or Kocuria_palustris_CD07_3__.RAST.CDS.133 | -
fatty-acid--CoA ligase (ISO17) | ATP + CoA + Fatty acid (Iso-C17:0) <-> AMP + fa11coa, Iso-C17:0 CoA Isoheptadecanoyl-CoA + Diphosphate | cytoplasm | 6.2.1.3 | Kocuria_palustris_CD07_3__.RAST.CDS.2545 or Kocuria_palustris_CD07_3__.RAST.CDS.1470 or Kocuria_palustris_CD07_3__.RAST.CDS.133 or Kocuria_palustris_CD07_3__.RAST.CDS.1359 or Kocuria_palustris_CD07_3__.RAST.CDS.2262 | -
3-hydroxyacyl-CoA dehydrogenase (acetoacetyl-CoA) | Acetoacetyl-CoA + H+ + NADH <-> (S)-3-hydroxybutanoyl-CoA(4-) + NAD+ | cytoplasm | 1.1.1.35 | Kocuria_palustris_CD07_3__.RAST.CDS.875 and (Kocuria_palustris_CD07_3__.RAST.CDS.875 or Kocuria_palustris_CD07_3__.RAST.CDS.495) | -
3-hydroxyacyl-CoA dehydratase (3-hydroxybutanoyl-CoA) | (S)-3-hydroxybutanoyl-CoA(4-) <-> crotonoyl-CoA(4-) + H2O | cytoplasm | 4.2.1.17 | Kocuria_palustris_CD07_3__.RAST.CDS.880 or Kocuria_palustris_CD07_3__.RAST.CDS.1778 or Kocuria_palustris_CD07_3__.RAST.CDS.1027 | -
3-hydroxyacyl-CoA dehydrogenase (3-oxohexanoyl-CoA) | 3-Oxohexanoyl-CoA + H+ + NADH <-> (S)-3-Hydroxyhexanoyl-CoA + NAD+ | cytoplasm | 1.1.1.35 | (Kocuria_palustris_CD07_3__.RAST.CDS.495 or Kocuria_palustris_CD07_3__.RAST.CDS.875) and Kocuria_palustris_CD07_3__.RAST.CDS.875 | -
3-hydroxyacyl-CoA dehydrogenase (3-oxooctanoyl-CoA) | 3-Oxooctanoyl-CoA + H+ + NADH <-> (S)-3-Hydroxyoctanoyl-CoA + NAD+ | cytoplasm | 1.1.1.35 | Kocuria_palustris_CD07_3__.RAST.CDS.875 and (Kocuria_palustris_CD07_3__.RAST.CDS.875 or Kocuria_palustris_CD07_3__.RAST.CDS.495) | -
3-hydroxyacyl-CoA dehydratase (3-hydroxyoctanoyl-CoA) | (S)-3-Hydroxyoctanoyl-CoA <-> H2O + trans-Oct-2-enoyl-CoA | cytoplasm | 4.2.1.17 | Kocuria_palustris_CD07_3__.RAST.CDS.1778 or Kocuria_palustris_CD07_3__.RAST.CDS.1027 or Kocuria_palustris_CD07_3__.RAST.CDS.880 | -
3-hydroxyacyl-CoA dehydrogenase (3-oxodecanoyl-CoA) | 3-Oxodecanoyl-CoA + H+ + NADH <-> (S)-3-Hydroxydecanoyl-CoA + NAD+ | cytoplasm | 1.1.1.35 | (Kocuria_palustris_CD07_3__.RAST.CDS.875 or Kocuria_palustris_CD07_3__.RAST.CDS.495) and Kocuria_palustris_CD07_3__.RAST.CDS.875 | -
3-hydroxyacyl-CoA dehydratase (3-hydroxydecanoyl-CoA) | (S)-3-Hydroxydecanoyl-CoA <-> trans-Dec-2-enoyl-CoA + H2O | cytoplasm | 4.2.1.17 | Kocuria_palustris_CD07_3__.RAST.CDS.1778 or Kocuria_palustris_CD07_3__.RAST.CDS.1027 or Kocuria_palustris_CD07_3__.RAST.CDS.880 | -
3-hydroxyacyl-CoA dehydrogenase (3-oxododecanoyl-CoA) | 3-Oxododecanoyl-CoA + H+ + NADH <-> (S)-3-Hydroxydodecanoyl-CoA + NAD+ | cytoplasm | 1.1.1.35 | (Kocuria_palustris_CD07_3__.RAST.CDS.875 or Kocuria_palustris_CD07_3__.RAST.CDS.495) and Kocuria_palustris_CD07_3__.RAST.CDS.875 | -
3-hydroxyacyl-CoA dehydratase (3-hydroxydodecanoyl-CoA) | (S)-3-Hydroxydodecanoyl-CoA <-> trans-Dodec-2-enoyl-CoA + H2O | cytoplasm | 4.2.1.17 | Kocuria_palustris_CD07_3__.RAST.CDS.1027 or Kocuria_palustris_CD07_3__.RAST.CDS.1778 or Kocuria_palustris_CD07_3__.RAST.CDS.880 | -
3-hydroxyacyl-CoA dehydrogenase (3-oxotetradecanoyl-CoA) | 3-Oxotetradecanoyl-CoA + H+ + NADH <-> (S)-3-Hydroxytetradecanoyl-CoA + NAD+ | cytoplasm | 1.1.1.35 | (Kocuria_palustris_CD07_3__.RAST.CDS.875 or Kocuria_palustris_CD07_3__.RAST.CDS.495) and Kocuria_palustris_CD07_3__.RAST.CDS.875 | -
3-hydroxyacyl-CoA dehydratase (3-hydroxytetradecanoyl-CoA) | (S)-3-Hydroxytetradecanoyl-CoA <-> H2O + trans-Tetradec-2-enoyl-CoA | cytoplasm | 4.2.1.17 | Kocuria_palustris_CD07_3__.RAST.CDS.880 or Kocuria_palustris_CD07_3__.RAST.CDS.1778 or Kocuria_palustris_CD07_3__.RAST.CDS.1027 | -
3-hydroxyacyl-CoA dehydrogenase (3-oxohexadecanoyl-CoA) | 3-oxopalmitoyl-CoA(4-) + H+ + NADH <-> (S)-3-Hydroxyhexadecanoyl-CoA + NAD+ | cytoplasm | 1.1.1.35 | Kocuria_palustris_CD07_3__.RAST.CDS.875 and (Kocuria_palustris_CD07_3__.RAST.CDS.875 or Kocuria_palustris_CD07_3__.RAST.CDS.495) | -
3-hydroxyacyl-CoA dehydratase (3-hydroxyhexadecanoyl-CoA) | (S)-3-Hydroxyhexadecanoyl-CoA <-> H2O + trans-Hexadec-2-enoyl-CoA | cytoplasm | 4.2.1.17 | Kocuria_palustris_CD07_3__.RAST.CDS.880 or Kocuria_palustris_CD07_3__.RAST.CDS.1027 or Kocuria_palustris_CD07_3__.RAST.CDS.1778 | -
3-hydroxyadipyl-CoA dehydrogenase (NADH) | (3S)-3-Hydroxyadipyl-CoA + NAD+ -> H+ + NADH + 3-Oxoadipyl-CoA | cytoplasm | 1.1.1.35 | Kocuria_palustris_CD07_3__.RAST.CDS.875 and (Kocuria_palustris_CD07_3__.RAST.CDS.495 or Kocuria_palustris_CD07_3__.RAST.CDS.875) | -
beta-ketoacyl-ACP synthase | Acetyl-ACP + H+ + Malonyl-[acyl-carrier protein] -> acyl carrier protein + Acetoacetyl-ACP + CO2 | cytoplasm | 2.3.1.41 | Kocuria_palustris_CD07_3__.RAST.CDS.712 and (Kocuria_palustris_CD07_3__.RAST.CDS.1558 or Kocuria_palustris_CD07_3__.RAST.CDS.1556 or Kocuria_palustris_CD07_3__.RAST.CDS.1555 or Kocuria_palustris_CD07_3__.RAST.CDS.714) | -
3-oxoacyl-[acyl-carrier-protein] reductase (n-C4:0) | Acetoacetyl-ACP + H+ + NADPH <-> (3R)-3-Hydroxyacyl-[acyl-carrier protein] + NADP+ | cytoplasm | 1.1.1.100 | Kocuria_palustris_CD07_3__.RAST.CDS.279 or Kocuria_palustris_CD07_3__.RAST.CDS.1562 or Kocuria_palustris_CD07_3__.RAST.CDS.1380 or Kocuria_palustris_CD07_3__.RAST.CDS.1511 | -

Subsystem: Fatty acid synthesis